Pathway: Galactose metabolism - Campylobacter sputorum
KEGG pathway cspf00052
Organism: Campylobacter sputorum (Prokaryotes > Bacteria > Campylobacterota > Campylobacter)
Genes are placed on KEGG's reference pathway by orthology. The organism may not use every step.
Class: Metabolism > Carbohydrate metabolism

Reactions:
- UDP-alpha-D-galactose <=> UDP-glucose. UDP-glucose <=> UDP-alpha-D-galactose (R00291, EC 5.1.3.2). Catalysed by UDP-glucose 4-epimerase: gne (CSF_0901).
- D-Glucose 1-phosphate <=> UDP-glucose. UTP + D-Glucose 1-phosphate <=> Diphosphate + UDP-glucose (R00289, EC 2.7.7.9). Catalysed by UTP--glucose-1-phosphate uridylyltransferase: galU (CSF_0626).
- D-Glucose 1-phosphate <=> alpha-D-Glucose 6-phosphate (R00959, EC 5.4.2.2). Catalysed by phosphomannomutase / phosphoglucomutase: CSF_0870.

Compounds on the reference map, across all species:
UDP-glucose; D-Glucose; UDP-alpha-D-galactose; D-Fructose 6-phosphate; Sucrose; D-Fructose; D-Glucose 1-phosphate; Glycerone phosphate; Glycerol; D-Glyceraldehyde 3-phosphate; D-Galactose; myo-Inositol; D-Mannose; Lactose; alpha-D-Glucose; alpha-D-Galactose 1-phosphate; Raffinose; D-Glyceraldehyde; alpha-D-Glucose 6-phosphate; D-Sorbitol; D-Tagatose; D-Galactonate; alpha-D-Galactose; D-Tagatose 6-phosphate; D-Galactose 6-phosphate; N-Acetyl-D-galactosamine; 2-Dehydro-3-deoxy-D-galactonate; alpha-D-Galactosyl-(1->3)-1D-myo-inositol; 2-Dehydro-3-deoxy-6-phospho-D-galactonate; Stachyose; Galactitol; D-Galactosamine; D-Galactono-1,5-lactone; D-Galactono-1,4-lactone; UDP-alpha-D-galactofuranose; D-Tagatose 1,6-bisphosphate; Lactose 6'-phosphate; Melibiitol; Epimelibiose; 3-beta-D-Galactosyl-sn-glycerol; Melibiose; D-Gal alpha 1->6D-Gal alpha 1->6D-Glucose; Galactan; Galactitol 1-phosphate; N-Acetyl-D-galactosamine 6-phosphate; D-Galactosamine 6-phosphate

Related pathways:
- Glycolysis / Gluconeogenesis; Pentose phosphate pathway; Pentose and glucuronate interconversions; Fructose and mannose metabolism; Amino sugar and nucleotide sugar metabolism
